Organism: Microbispora triticiradicis. Proteins placed by automatic annotation (unreviewed entries).

Sub-pathway: L-homocysteine from S-adenosyl-L-homocysteine
Step 1 of 1: adenosylhomocysteinase (EC 3.13.2.1). Genes: ahcY (FED44_08910, A0A5R8Z8G7), ahcY (FED44_08905, A0A5R8Z9N6)
  S-adenosyl-L-homocysteine + H2O = L-homocysteine + adenosine [RHEA:21708]

Pathway: L-homocysteine biosynthesis (amino-acid biosynthesis) in Microbispora triticiradicis.
